MapMan bin: Photosynthesis > photophosphorylation > chlororespiration > non-heme diiron quinol oxidase (PTOX)
Species: Malus domestica
Database: MapMan bin assignment (PLAZA 5.0)
Identifier: 1.1.8.2
Parent bin: Photosynthesis > photophosphorylation > chlororespiration

Genes assigned to this bin (2):
- MD05G1354300
- MD10G1328600
